Polypeptide chain elongation in Rhizobium subbaraonis

Class: Protein biosynthesis. Proteins placed by automatic annotation (unreviewed entries).

Other members. Genes: efp (SAMN05892877_103298, A0A285U5J8), efp (SAMN05892877_10880, A0A285UGS2)
